Nxf1
Organism: Mus musculus (translated from human by orthology)
Identifier: Q99JX7
Protein name: Nuclear RNA export factor 1

Regulation collected from pathway and interaction resources:
- Nup214 (Nuclear pore complex protein Nup214) activates Nxf1 [HINT, HPRD, IntAct, Lit-BM-17, SPIKE, Wang; PMID 10228171, 10668806, 11073998, 11551912, 18596238, 20123736, 31375530, 33961781, 16713569]
- Nup153 (Nuclear pore complex protein Nup153) activates Nxf1 [HINT, HPRD, IntAct, SPIKE, Wang; PMID 10668806, 11073998, 18596238, 20123736, 26496610, 31375530, 16713569]
- Nup98 activates Nxf1 [HINT, HPRD, IntAct, SPIKE, Wang; PMID 10668806, 11073998, 11551912, 16314397, 22334672, 31375530, 16713569]
- Srsf7 (Serine/arginine-rich splicing factor 7) activates Nxf1 [HINT, HPRD, IntAct, SIGNOR, SPIKE; PMID 15184380, 17036044, 18364396, 17145710]
- Srsf3 (Serine/arginine-rich splicing factor 3) activates Nxf1 [HPRD, SIGNOR, SPIKE; PMID 17036044, 18364396]
- Rae1 (mRNA export factor) activates Nxf1 [HPRD, SPIKE, Wang; PMID 10668806]
- Signalling regulators without a cited paper, each activates Nxf1: Aaas, Nup155, Nup188, Nup205, Nup210, Nup35, Nup42, Nup43, Nup50, Nup85, Nup88, Nup93, Pom121, Seh1l, Tpr [Wang]
- Myc (Myc proto-oncogene protein) regulates transcription of Nxf1 [HTRIdb; PMID 18414489]
- Binding partners, no direction known: Dhx9 [HINT, HPRD, IntAct, SPIKE; PMID 10924507, 18596238, 20123736, 16713569]; Gfap [HuRI, IntAct; PMID 25416956, 31515488, 32296183]; Hnrnpul1 [HPRD, SPIKE; PMID 10668806]; Magoh [HPRD, SPIKE, Wang; PMID 11707413, 16713569]; Magohb [HPRD, SPIKE, Wang; PMID 11707413, 16713569]; Nup62 [HINT, HPRD, HuRI, IntAct, SPIKE; PMID 10668806, 11073998, 16314397, 18596238, 23477864, 31375530, 25416956, 32296183]; Nxt1 [BioGRID, HINT, HPRD, IntAct, Lit-BM-17, SPIKE; PMID 11256625, 11583626, 16314397, 17978099, 23299939, 25628361, 31263181, 33961781, 11073998, 16189514, 25416956, 16713569]; Nxt2 [HINT, HPRD, SPIKE; PMID 33961781, 35271311, 11073998, 16713569]; Rbm8a [HINT, Wang; PMID 11546874, 11707413]; Srsf1 [HINT, HPRD, IntAct, Lit-BM-17, SPIKE; PMID 15184380, 18596238, 34133714, 21988832, 15210956, 17145710]; Thrap3 [HINT, IntAct; PMID 18596238, 20123736]; Tifa [HuRI, IntAct; PMID 25416956, 32296183]; Tnpo1 [HINT, HPRD, SPIKE; PMID 10668806, 17936704, 21965294, 16713569]; Tnpo2 [HPRD, SPIKE; PMID 12384575, 16713569]; U2af1 [HPRD, Lit-BM-17, SPIKE; PMID 11724776, 16713569]; Ubqln4 [HPRD, SPIKE; PMID 16713569]; Upf3a [HINT, HPRD, SPIKE; PMID 11546873, 11546874, 16713569]; Upf3b [HINT, Wang; PMID 11546873, 11546874]